Pathway: Glyoxylate and dicarboxylate metabolism - Streptococcus didelphis
KEGG pathway sdid00630
Organism: Streptococcus didelphis (Prokaryotes > Bacteria > Bacilli > Streptococcus)
Projected from a reference pathway through KEGG orthologs, so not all of it need apply to this organism.
Only part of this genome's gene assignments is listed here.
Class: Metabolism > Carbohydrate metabolism

Reactions
  Hydrogen peroxide => Oxygen. 2 Hydrogen peroxide <=> Oxygen + 2 H2O (R00009, EC 1.11.1.6). Catalysed by catalase: N1495_02405.
  Glycine => Ammonia. Glycine + Tetrahydrofolate + NAD+ <=> 5,10-Methylenetetrahydrofolate + Ammonia + CO2 + NADH + H+ (R01221, EC 1.4.1.27). Catalysed by dihydrolipoyl dehydrogenase: lpdA (N1495_00245), lpdA (N1495_04455).
